A KEGG organism pathway
Organism: Miniphocaeibacter halophilus (Prokaryotes > Bacteria > other Bacillota > Miniphocaeibacter)
Derived from the reference map by orthology, which does not show that the pathway is active here.

[Genes]
* JFY71_11360: aspartate/glutamate racemase family protein [K01779; EC 5.1.1.13]

This pathway is Nonribosomal peptide structures - Miniphocaeibacter halophilus.
KEGG pathway mhap01054
Class: Metabolism > Metabolism of terpenoids and polyketides
